Proline biosynthesis in Jatrophihabitans telluris N237

Genome GCF_023516435.1 (Actinomycetota); 3 of 4 orthologous groups present.

- ProB, Glutamate 5-kinase (COG0263; EC 2.7.2.11): M6D93_RS06685 (WP_249773578.1, 370 aa)
  L-glutamate + ATP = L-glutamyl 5-phosphate + ADP
- ProA, Gamma-glutamyl phosphate reductase (COG0014; EC 1.2.1.41): M6D93_RS06695 (WP_249773580.1, 416 aa)
  L-glutamate 5-semialdehyde + phosphate + NADP(+) = L-glutamyl 5-phosphate + NADPH + H(+)
- ProC, Pyrroline-5-carboxylate reductase (COG0345; EC 1.5.1.2): M6D93_RS02405 (WP_249772669.1, 284 aa)
  (1) L-proline + NAD(+) = (S)-1-pyrroline-5-carboxylate + NADH + 2 H(+). (2) L-proline + NADP(+) = (S)-1-pyrroline-5-carboxylate + NADPH + 2 H(+)
Not found in this genome: OCDMu (COG2423)
